L-lysine biosynthesis via AAA pathway in Eremothecium cymbalariae DBVPG#7215

Class: Amino-acid biosynthesis. Proteins placed by automatic annotation (unreviewed entries).

Sub-pathway: L-alpha-aminoadipate from 2-oxoglutarate
Step 1 of 5: homocitrate synthase (EC 2.3.3.14). Genes: Ecym_8045 (G8JWW7)
  acetyl-CoA + 2-oxoglutarate + H2O = (2R)-homocitrate + CoA + H(+) [RHEA:12929]
Step 3 of 5: homoaconitate hydratase (EC 4.2.1.36). Genes: Ecym_5123 (I6NCW0)
  (2R,3S)-homoisocitrate = cis-homoaconitate + H2O [RHEA:15485]

Sub-pathway: L-lysine from L-alpha-aminoadipate (fungal route)
Step 1 of 3: L-aminoadipate-semialdehyde dehydrogenase (EC 1.2.1.31); L-2-aminoadipate reductase (EC 1.2.1.95). Genes: Ecym_3457 (G8JS22)
  (S)-2-amino-6-oxohexanoate + NAD(+) + H2O = L-2-aminoadipate + NADH + 2 H(+) [RHEA:12308]
  (S)-2-amino-6-oxohexanoate + AMP + diphosphate + NADP(+) = L-2-aminoadipate + NADPH + ATP + H(+) [RHEA:46936]
  (S)-2-amino-6-oxohexanoate + NADP(+) + H2O = L-2-aminoadipate + NADPH + 2 H(+) [RHEA:12304]
Step 3 of 3: saccharopine dehydrogenase (NAD(+), L-lysine-forming) (EC 1.5.1.7). Genes: Ecym_5636 (I6NE80)
  L-saccharopine + NAD(+) + H2O = L-lysine + 2-oxoglutarate + NADH + H(+) [RHEA:12440]
